# ectodermal dysplasia 11A

Organism: Mus musculus
Source: Rat Genome Database disease ontology annotations
Evidence codes: ISO sequence orthology

A hypohidrotic ectodermal dysplasia that has material basis in heterozygous mutation in the EDARADD gene on chromosome 1q42-q43.

Genes annotated directly (1):
- Edaradd (EDAR associated via death domain): ISO from OMIM; ISO from ClinVar PMID:11780064

Identifier: DOID:0111653
Synonyms: ECTD11A; ectodermal dysplasia 11A, hypohidrotic/hair/tooth type, autosomal dominant; HED
Parent terms: is a autosomal dominant disease; is a hypohidrotic ectodermal dysplasia
